Organism: Zea mays

Ligands in cell-cell communication lists:
1. A0A1D6QQD6: listed by PlantPhoneDB; from orthologs
2. A0A3L6DRV0: listed by PlantPhoneDB; from orthologs
3. A0A3L6F6U6: listed by PlantPhoneDB; from orthologs
4. A0A3L6FFU8: listed by PlantPhoneDB; from orthologs
5. CKX8: listed by PlantPhoneDB; from orthologs
6. K7VI02: listed by PlantPhoneDB; from orthologs
7. LOC542585: listed by PlantPhoneDB; from orthologs
8. Zm00001eb369410: listed by PlantPhoneDB; from orthologs

Receptor: A0A3L6DJX8